D-myo-inositol (1,3,4)-trisphosphate biosynthesis

Organism: Zea mays CML322
Source: MaizeGDB_E2P2_CML322 E2P2 pathway table (computationally predicted pathway/genome database)

Identifier: PWY-6364
Pathway class: Cyclitol Biosynthesis
Linked pathways: D-myo-inositol (1,4,5)-trisphosphate -> D-myo-inositol (1,4,5)-trisphosphate biosynthesis
Evidence in the reference record: computational

Summary (from the reference record of this pathway):
D-myo-inositol (1,4,5)-trisphosphate is a secondary messenger molecule used in signal transduction and lipid signaling in eukaryotic cells. It mediates the biological response of a large number of hormones and neurotransmitters in target cells by regulating calcium release from intracellular stores. D-myo-inositol (1,4,5)-trisphosphate is synthesized by hydrolysis of phosphatidylinositol 4,5-bisphosphate (PIP2), a phospholipid that is located in the plasma membrane, by the action of phospholipase C, as described in D-myo-inositol (1,4,5)-trisphosphate biosynthesis. Once formed, the levels of D-myo-inositol (1,4,5)-trisphosphate are tightly regulated by two mechanisms. In the first mechanism the compound is dephosphorylated to D-myo-inositol (1,4)-bisphosphate [PMID 6285891, 6095097], initiating a pathway that recycles the inositol moiety to the plasma membrane as posphatidylinositols (see D-myo-inositol (1,4,5)-trisphosphate degradation). In the second mechanism, which is described here, D-myo-inositol (1,4,5)-trisphosphate is phosphorylated by inositol 1,4,5-trisphosphate 3-kinase to D-myo-inositol (1,3,4,5)-tetrakisphosphate. This compound has been suggested to have roles in controlling calcium homeostasis, transferring calcium between intracellular stores, and/or regulating calcium entry across the plasma membrane [PMID 1659392]. It may also play a role in regulating cross-talk between the calcium and other signaling pathways. A D-myo-inositol (1,3,4,5)-tetrakisphosphate-binding protein has been identified that can stimulate the GTPase activity of the ras and rap small GTP binding proteins [PMID 7637787, 9038348]. In fungi and in plants D-myo-inositol (1,3,4,5)-tetrakisphosphate is phosphorylated further to D-myo-inositol 1,3,4,5,6-pentakisphosphate and eventually 1D-myo-inositol 1,2,3,4,5,6-hexakisphosphate [PMID 2550825, 2548474], as described in 1D-myo-inositol hexakisphosphate biosynthesis I (from Ins(1,4,5)P3). However, in mammals D-myo-inositol (1,3,4,5)-tetrakisphosphate is cleaved to D-myo-inositol (1,3,4)-trisphosphate [PMID 3010126], and synthesis of 1D-myo-inositol 1,2,3,4,5,6-hexakisphosphate proceeds from there, as described in 1D-myo-inositol hexakisphosphate biosynthesis II (mammalian). D-myo-inositol (1,3,4)-trisphosphate also acts as a link between the degree and duration of receptor-dependent phospholipase C activation (expressed as levels of D-myo-inositol (1,4,5)-trisphosphate and thus D-myo-inositol (1,3,4)-trisphosphate) and the generation of other second messenger compounds such as D-myo-inositol (1,4,5,6)-tetrakisphosphate and D-myo-inositol (3,4,5,6)-tetrakisphosphate (see D-myo-inositol (1,4,5,6)-tetrakisphosphate biosynthesis and D-myo-inositol (3,4,5,6)-tetrakisphosphate biosynthesis).

Reactions in order:
1. D-myo-inositol (1,4,5)-trisphosphate + ATP => H+ + D-myo-inositol (1,3,4,5)-tetrakisphosphate + ADP (EC 2.7.1.127; 2.7.1.127-RXN)
   no enzyme is linked to this step in the database
   follows step 2
2. D-myo-inositol (1,3,4,5)-tetrakisphosphate + H2O => D-myo-inositol (1,4,5)-trisphosphate + phosphate (EC 3.1.3.62; 3.1.3.62-RXN)
   enzyme: multiple inositol-polyphosphate phosphatase, encoded by Zm00025ab063880
3. D-myo-inositol (1,3,4,5)-tetrakisphosphate + H2O => D-myo-inositol (1,3,4)-trisphosphate + phosphate (EC 3.1.3.56; RXN-8730)
   enzyme: inositol-polyphosphate 5-phosphatase, encoded by Zm00025ab105550, Zm00025ab209520, Zm00025ab250910, Zm00025ab305090, Zm00025ab318060, Zm00025ab329640
   follows step 1

Genes (7): Zm00025ab063880, Zm00025ab105550, Zm00025ab209520, Zm00025ab250910, Zm00025ab305090, Zm00025ab318060, Zm00025ab329640
